Organism: Streptomyces capillispiralis. Proteins placed by automatic annotation (unreviewed entries).

Sub-pathway: 5-aminolevulinate from L-glutamyl-tRNA(Glu)
Step 1 of 2: glutamyl-tRNA reductase (EC 1.2.1.70). Genes: hemA (FHX78_112995, A0A561TFY8)
  (S)-4-amino-5-oxopentanoate + tRNA(Glu) + NADP(+) = L-glutamyl-tRNA(Glu) + NADPH + H(+) [RHEA:12344]
Step 2 of 2: glutamate-1-semialdehyde 2,1-aminomutase (EC 5.4.3.8). Genes: hemL (FHX78_112943, A0A561TFU9)
  (S)-4-amino-5-oxopentanoate = 5-aminolevulinate [RHEA:14265]

Sub-pathway: coproporphyrinogen-III from 5-aminolevulinate
Step 1 of 4: porphobilinogen synthase (EC 4.2.1.24). Genes: FHX78_112979 (A0A561TG15)
  2 5-aminolevulinate = porphobilinogen + 2 H2O + H(+) [RHEA:24064]
Step 4 of 4: uroporphyrinogen decarboxylase (EC 4.1.1.37). Genes: hemE (FHX78_111391, A0A561TBF9)
  uroporphyrinogen III + 4 H(+) = coproporphyrinogen III + 4 CO2 [RHEA:19865]

Pathway: protoporphyrin-IX biosynthesis (porphyrin-containing compound metabolism) in Streptomyces capillispiralis.
